Pathway: Autoimmune thyroid disease - Phyllostomus hastatus (greater spear-nosed bat)
KEGG pathway phas05320
Organism: Phyllostomus hastatus (greater spear-nosed bat) (Eukaryotes > Animals > Mammals > Chiroptera)
Derived from the reference map by orthology, which does not show that the pathway is active here.
Class: Human Diseases > Immune disease

## Interactions and regulation (reference wiring, genes placed by orthology)
CD80/CD86 activates CD28.
123810280 [MHC2] group (123810280 [MHC2], 123810358 [MHC2], 123815923 [MHC2], 123816020 [MHC2], 123816129 [MHC2], 123816250 [MHC2], 123816448 [MHC2]) activates 123816833 [TRAV].
FASLG activates FAS.
123810292 [MHC1] group (123810292 [MHC1], 123813010 [MHC1], 123813377 [MHC1], 123813380 [MHC1], 123813381 [MHC1], 123813382 [MHC1], 123813383 [MHC1], 123813384 [MHC1], 123813606 [MHC1], 123815167 [MHC1], 123816372 [MHC1], 123816992 [MHC1], 123818210 [MHC1], 123818211 [MHC1], 123818213 [MHC1], 123818217 [MHC1], 123821898 [MHC1], 123822856 [MHC1], 123822859 [MHC1], 123822862 [MHC1], 123825277 [MHC1], 123825288 [MHC1], 123825316 [MHC1], 123825325 [MHC1], 123825342 [MHC1], 123825908 [MHC1], 123825918 [MHC1], 123825922 [MHC1], 123825923 [MHC1], 123827873 [MHC1], 123827876 [MHC1], 123827879 [MHC1], 123827882 [MHC1], 123827889 [MHC1], 123828142 [MHC1], 123828143 [MHC1], 123828144 [MHC1], 123828146 [MHC1], 123828149 [MHC1], 123828150 [MHC1], 123828151 [MHC1], 123828154 [MHC1]) activates 123816833 [TRAV].
CD40LG activates CD40.
CD86 activates CD28.

## Genes
TPO (123822481): LOW QUALITY PROTEIN: thyroid peroxidase [K00431; EC 1.11.1.8]
123820443: granzyme B [K01353; EC 3.4.21.79]
123820457: granzyme B [K01353; EC 3.4.21.79]
CD40 (123814884): tumor necrosis factor receptor superfamily member 5 isoform X1 [K03160]
CD40LG (123819099): CD40 ligand [K03161]
TSHR (123808451): thyrotropin receptor [K04249]
FASLG (123818449): tumor necrosis factor ligand superfamily member 6 [K04389]
FAS (123829139): tumor necrosis factor receptor superfamily member 6 [K04390]
TSHB (123804754): thyrotropin subunit beta [K05251]
CD80 (123827267): T-lymphocyte activation antigen CD80 [K05412]
CD86 (123827458): T-lymphocyte activation antigen CD86 isoform X1 [K05413]
123819865: interferon alpha [K05414]
123819961: interferon alpha [K05414]
123819962: interferon alpha [K05414]
IL5 (123812946): interleukin-5 [K05428]
IL2 (123814106): interleukin-2 [K05429]
IL4 (123812938): interleukin-4 [K05430]
IL10 (123820638): interleukin-10 [K05443]
CD28 (123828916): T-cell-specific surface glycoprotein CD28 isoform X1 [K06470]
CTLA4 (123829285): cytotoxic T-lymphocyte protein 4 isoform X1 [K06538]
123810292: patr class I histocompatibility antigen, A-126 alpha chain-like isoform X1 [K06751]
123813010: H-2 class I histocompatibility antigen, Q10 alpha chain-like [K06751]
123813377: class I histocompatibility antigen, Gogo-C*0203 alpha chain-like isoform X1 [K06751]
123813380: patr class I histocompatibility antigen, A-2 alpha chain-like [K06751]
123813381: class I histocompatibility antigen, B alpha chain-like [K06751]
123813382: patr class I histocompatibility antigen, A-2 alpha chain-like isoform X1 [K06751]
123813383: class I histocompatibility antigen, Gogo-C*0202 alpha chain-like [K06751]
123813384: patr class I histocompatibility antigen, A-2 alpha chain-like [K06751]
123813606: patr class I histocompatibility antigen, A-2 alpha chain-like [K06751]
123815167: LOW QUALITY PROTEIN: patr class I histocompatibility antigen, A-126 alpha chain-like [K06751]
123816372: popy Class I histocompatibility antigen, A-1 alpha chain-like [K06751]
123816992: HLA class I histocompatibility antigen, alpha chain F-like [K06751]
123818210: patr class I histocompatibility antigen, A-126 alpha chain-like [K06751]
123818211: patr class I histocompatibility antigen, A-2 alpha chain-like isoform X1 [K06751]
123818213: class I histocompatibility antigen, Gogo-C*0202 alpha chain-like isoform X1 [K06751]
123818217: class I histocompatibility antigen, Gogo-B*0102 alpha chain-like isoform X1 [K06751]
123821898: HLA class I histocompatibility antigen, alpha chain G-like isoform X1 [K06751]
123822856: patr class I histocompatibility antigen, A-126 alpha chain-like [K06751]
123822859: HLA class I histocompatibility antigen, alpha chain G-like [K06751]
123822862: patr class I histocompatibility antigen, A-2 alpha chain-like [K06751]
123825277: patr class I histocompatibility antigen, A-126 alpha chain-like isoform X1 [K06751]
123825288: HLA class I histocompatibility antigen, B alpha chain-like isoform X1 [K06751]
123825316: patr class I histocompatibility antigen, A-126 alpha chain-like isoform X1 [K06751]
123825325: patr class I histocompatibility antigen, A-2 alpha chain-like [K06751]
123825342: patr class I histocompatibility antigen, A-108 alpha chain-like [K06751]
123825908: class I histocompatibility antigen, Gogo-B*0201 alpha chain-like isoform X1 [K06751]
123825918: patr class I histocompatibility antigen, A-2 alpha chain-like [K06751]
123825922: class I histocompatibility antigen, B alpha chain-like isoform X1 [K06751]
123825923: patr class I histocompatibility antigen, A-2 alpha chain-like [K06751]
123827873: patr class I histocompatibility antigen, A-2 alpha chain-like isoform X1 [K06751]
123827876: HLA class I histocompatibility antigen, alpha chain F-like isoform X1 [K06751]
123827879: HLA class I histocompatibility antigen, alpha chain F-like [K06751]
123827882: patr class I histocompatibility antigen, A-126 alpha chain-like [K06751]
123827889: class I histocompatibility antigen, Gogo-C*0203 alpha chain-like [K06751]
123828142: patr class I histocompatibility antigen, A-126 alpha chain-like isoform X1 [K06751]
123828143: patr class I histocompatibility antigen, A-2 alpha chain-like [K06751]
123828144: patr class I histocompatibility antigen, A-126 alpha chain-like isoform X1 [K06751]
123828146: patr class I histocompatibility antigen, A-2 alpha chain-like [K06751]
123828149: patr class I histocompatibility antigen, A-2 alpha chain-like isoform X1 [K06751]
123828150: class I histocompatibility antigen, B alpha chain-like [K06751]
123828151: patr class I histocompatibility antigen, A-126 alpha chain-like [K06751]
123828154: HLA class I histocompatibility antigen, alpha chain G-like [K06751]
123810280: LOW QUALITY PROTEIN: DLA class II histocompatibility antigen, DR-1 beta chain [K06752]
123810358: HLA class II histocompatibility antigen, DR alpha chain [K06752]
123815923: LOW QUALITY PROTEIN: HLA class II histocompatibility antigen, DQ beta 1 chain-like [K06752]
123816020: HLA class II histocompatibility antigen, DM alpha chain isoform X1 [K06752]
123816129: LOW QUALITY PROTEIN: HLA class II histocompatibility antigen, DP beta 1 chain-like [K06752]
123816250: HLA class II histocompatibility antigen, DM beta chain [K06752]
123816448: LOW QUALITY PROTEIN: HLA class II histocompatibility antigen, DQ alpha 2 chain-like [K06752]
PRF1 (123820944): perforin-1 [K07818]
CGA (123822019): glycoprotein hormones alpha chain [K08522]
123816833: T cell receptor alpha chain V region [K10784]
TG (123833139): thyroglobulin [K10809]
